Pathway: ABC transporters - Papilio machaon (common yellow swallowtail)
KEGG pathway pmac02010
Organism: Papilio machaon (common yellow swallowtail) (Eukaryotes > Animals > Insects > Lepidoptera)
Derived from the reference map by orthology, which does not show that the pathway is active here.
Class: Environmental Information Processing > Membrane transport

## Genes
  106715725: ATP-binding cassette sub-family
  106718220: LOW QUALITY PROTEIN: ATP-binding cassette sub-family
  106718226: LOW QUALITY PROTEIN: ATP-binding cassette sub-family
  106712972: ATP-binding cassette sub-family [K05648]
  106715774: LOW QUALITY PROTEIN: ATP-binding cassette sub-family [K05655]
  106710935: ATP-binding cassette sub-family [K05657]
  106708345: multidrug resistance protein homolog 49-like isoform X1 [K05658; EC 7.6.2.2]
  106709743: multidrug resistance protein homolog 49-like [K05658; EC 7.6.2.2]
  106717735: multidrug resistance protein 1A-like [K05658; EC 7.6.2.2]
  Mdr50 (106717776): multidrug resistance protein 1 [K05658; EC 7.6.2.2]
  106719989: multidrug resistance protein homolog 49-like [K05658; EC 7.6.2.2]
  Mdr49 (106720855): multidrug resistance protein homolog 49-like [K05658; EC 7.6.2.2]
  Hmt-1 (106717806): ATP-binding cassette sub-family [K05661]
  ABCB7 (106710948): ATP-binding cassette sub-family [K05662]
  MRP (106714042): multidrug resistance-associated protein 1 [K05665; EC 7.6.2.3]
